Predicted complex CPSF1-CPSF2-CPSF3-CPSF4 and others
Organism: Homo sapiens
Complex Portal accession: CPX-22700

Components:
1. P4HA2 (Prolyl 4-hydroxylase subunit alpha-2, UniProt O15460)
2. CPSF4 (Cleavage and polyadenylation specificity factor subunit 4, UniProt O95639)
3. P4HB (Protein disulfide-isomerase, UniProt P07237)
4. P4HA1 (Prolyl 4-hydroxylase subunit alpha-1, UniProt P13674)
5. CSTF2 (Cleavage stimulation factor subunit 2, UniProt P33240)
6. CSTF1 (Cleavage stimulation factor subunit 1, UniProt Q05048)
7. CPSF1 (Cleavage and polyadenylation specificity factor subunit 1, UniProt Q10570)
8. CSTF3 (Cleavage stimulation factor subunit 3, UniProt Q12996)
9. FIP1L1 (Pre-mRNA 3'-end-processing factor FIP1, UniProt Q6UN15)
10. WDR33 (pre-mRNA 3' end processing protein WDR33, UniProt Q9C0J8)
11. CPSF2 (Cleavage and polyadenylation specificity factor subunit 2, UniProt Q9P2I0)
12. CPSF3 (Cleavage and polyadenylation specificity factor subunit 3, UniProt Q9UKF6)

hu.MAP: huMAP3_00102.1
Evidence: machine learning method evidence used in automatic assertion (ECO:0008004)